Organism: Davidia involucrata
Source: MapMan bin assignment (PLAZA 5.0)

Genes assigned to this bin (4):
Dinv05083, Dinv21372, Dinv30879, Dinv44158

MapMan bin: Protein homeostasis > protein quality control > ER Quality Control (ERQC) machinery > calnexin/calreticulin chaperone system > CNX-CRT cycle > lectin chaperone (CRT)
Identifier: 19.1.1.1.1.2
Parent bin: Protein homeostasis > protein quality control > ER Quality Control (ERQC) machinery > calnexin/calreticulin chaperone system > CNX-CRT cycle
